UDP-alpha-D-xylose biosynthesis in Amycolatopsis pithecellobii

Class: Nucleotide-sugar biosynthesis. Proteins placed by automatic annotation (unreviewed entries).

Other members. Genes: GKO32_05235 (A0A6N7YKE5)
